One subsystem of EMBL GEMs Agromyces italicus DSM 16388, a genome-scale metabolic model of Agromyces italicus DSM 16388: 18 reactions and 16 genes.
The model file names no subsystems; reactions are grouped by the subsystem or pathway that their identifiers have in BiGG, VMH, KEGG or MetaCyc, so a group may be only a fragment of its pathway.

1. Homoserine O trans acetylase, EC 2.3.1.31
   Acetyl-CoA + L-Homoserine ⇌ CoA + O Acetyl L homoserine  (cytosol)
   Genes: WP_022888143.1 or WP_022888387.1 or WP_022889975.1

2. O acetylhomoserine  thiol  lyase, EC 2.5.1.49
   Hydrogen sulfide + O Acetyl L homoserine → Acetate + H+ + L-Homocysteine  (cytosol)
   Genes: WP_022889975.1

3. Adenosylhomocysteinase, EC 3.3.1.1
   S-Adenosyl-L-homocysteine + H2O ⇌ Adenosine + L-Homocysteine  (cytosol)
   Genes: WP_022888800.1 or WP_026378372.1

4. Cystathionine beta synthase, EC 4.2.1.22
   L-Homocysteine + L-Serine → L-Cystathionine + H2O  (cytosol)
   Genes: WP_022890480.1

5. Cystathionine g lyase, EC 4.4.1.1
   L-Cystathionine + H2O → 2-Oxobutanoate + L-Cysteine + Ammonium  (cytosol)
   Genes: WP_022890336.1

6. O-succinylhomoserine lyase (L-cysteine), EC 2.5.1.48
   L-Cysteine + O-Succinyl-L-homoserine → L-Cystathionine + H+ + Succinate  (cytosol)
   Genes: WP_022889975.1 or WP_022890336.1

7. Cystathionine b-lyase, EC 4.4.1.8
   L-Cystathionine + H2O → L-Homocysteine + Ammonium + Pyruvate  (cytosol)
   Genes: WP_022888388.1 or WP_022889774.1

8. Homocysteine S-methyltransferase, EC 2.1.1.10
   S-Adenosyl-L-methionine + L-Homocysteine → S-Adenosyl-L-homocysteine + H+ + L-Methionine  (cytosol)
   Genes: WP_022889631.1

9. Methionine adenosyltransferase, EC 2.5.1.6
   ATP + H2O + L-Methionine → S-Adenosyl-L-methionine + Phosphate + Diphosphate  (cytosol)
   Genes: WP_022888008.1

10. Methionine g lyase, EC 4.4.1.11
   H2O + L-Methionine → 2-Oxobutanoate + Ammonium + Methanethiol  (cytosol)
   Genes: WP_022888209.1

11. Methionine oxidation (spontaneous)
   Hydrogen peroxide + L-Methionine → H2O + L-Methionine Sulfoxide  (cytosol)
   Genes: none (spontaneous)

12. L-methionine-S-oxide reductase, EC 1.8.4.14
   L-Methionine Sulfoxide + Reduced thioredoxin → H2O + L-Methionine + Oxidized thioredoxin  (cytosol)
   Genes: WP_022890082.1

13. Methionine oxidation 2 (spontaneous)
   Hydrogen peroxide + L-Methionine → H2O + L-methionine-R-sulfoxide  (cytosol)
   Genes: none (spontaneous)

14. L-methionine-R-sulfoxide reductase, EC 1.8.4.14
   L-methionine-R-sulfoxide + Reduced thioredoxin → H2O + L-Methionine + Oxidized thioredoxin  (cytosol)
   Genes: WP_022889898.1 or (WP_022889105.1 and WP_022889898.1) or (WP_022889898.1 and WP_022890930.1)

15. METS, EC 2.1.1.13
   5-Methyltetrahydrofolate + L-Homocysteine → L-Methionine + 5,6,7,8-Tetrahydrofolate  (cytosol)

16. Homoserine O-succinyltransferase, EC 2.3.1.46
   L-Homoserine + Succinyl-CoA → CoA + O-Succinyl-L-homoserine  (cytosol)

17. O-succinylhomoserine lyase (H2S), EC 2.5.1.48
   Hydrogen sulfide + O-Succinyl-L-homoserine → H+ + L-Homocysteine + Succinate  (cytosol)
   Genes: WP_022889975.1 or WP_022890336.1

18. O succinylhomoserine lyase  elimination   reversible, EC 4.2.99.9
   H2O + O-Succinyl-L-homoserine → 2-Oxobutanoate + H+ + Ammonium + Succinate  (cytosol)
   Genes: WP_022890336.1

Subsystem: Methionine Metabolism